Pathway: Fatty acid degradation - Nocardia nova
KEGG pathway nno00071
Organism: Nocardia nova (Prokaryotes > Bacteria > Actinomycetota > Nocardia)
Genes are placed on KEGG's reference pathway by orthology. The organism may not use every step.
Class: Metabolism > Lipid metabolism

## beta-Oxidation (module M00087, complete in this genome)
1. Palmitoyl-CoA => trans-Hexadec-2-enoyl-CoA. Palmitoyl-CoA + FAD <=> trans-Hexadec-2-enoyl-CoA + FADH2 (R01279, EC 1.3.3.6, 1.3.8.7, 1.3.8.8). Catalysed by acyl-CoA oxidase: NONO_c31800, NONO_c73860; acyl-CoA dehydrogenase: NONO_c16700, NONO_c71940, NONO_c04570, NONO_c39370, NONO_c40810, NONO_c42530, NONO_c27320, fadE (NONO_c28310), NONO_c32110, NONO_c48350, NONO_c43060, NONO_c43110, NONO_c44280; long-chain-acyl-CoA dehydrogenase: NONO_c38400, NONO_c31630, NONO_c53860, NONO_c23200, NONO_c06730.
2. trans-Hexadec-2-enoyl-CoA <=> (S)-3-Hydroxyhexadecanoyl-CoA. (S)-3-Hydroxyhexadecanoyl-CoA <=> trans-Hexadec-2-enoyl-CoA + H2O (R04738, EC 4.2.1.17). Catalysed by enoyl-CoA hydratase: NONO_c12170, NONO_c40380, NONO_c52940, NONO_c19740; 3-hydroxyacyl-CoA dehydrogenase / enoyl-CoA hydratase / 3-hydroxybutyryl-CoA epimerase: NONO_c02870, NONO_c43850.
3. (S)-3-Hydroxyhexadecanoyl-CoA <=> 3-Oxopalmitoyl-CoA. (S)-3-Hydroxyhexadecanoyl-CoA + NAD+ <=> 3-Oxopalmitoyl-CoA + NADH + H+ (R04737, EC 1.1.1.35). Catalysed by 3-hydroxyacyl-CoA dehydrogenase / enoyl-CoA hydratase / 3-hydroxybutyryl-CoA epimerase: NONO_c02870, NONO_c43850.
4. 3-Oxopalmitoyl-CoA <=> Tetradecanoyl-CoA + Acetyl-CoA. Tetradecanoyl-CoA + Acetyl-CoA <=> CoA + 3-Oxopalmitoyl-CoA (R03991, EC 2.3.1.16). Catalysed by acetyl-CoA acyltransferase: NONO_c10910, fadA2 (NONO_c27410), NONO_c43070, fadA1 (NONO_c13420), NONO_c63080, NONO_c75070, NONO_c61440, NONO_c43390.
5. Tetradecanoyl-CoA => trans-Tetradec-2-enoyl-CoA. Tetradecanoyl-CoA + FAD <=> trans-Tetradec-2-enoyl-CoA + FADH2 (R03990, EC 1.3.3.6, 1.3.8.7, 1.3.8.8). Catalysed by acyl-CoA oxidase: NONO_c31800, NONO_c73860; acyl-CoA dehydrogenase: NONO_c16700, NONO_c71940, NONO_c04570, NONO_c39370, NONO_c40810, NONO_c42530, NONO_c27320, fadE, NONO_c32110, NONO_c48350, NONO_c43060, NONO_c43110, NONO_c44280; long-chain-acyl-CoA dehydrogenase: NONO_c38400, NONO_c31630, NONO_c53860, NONO_c23200, NONO_c06730.
6. trans-Tetradec-2-enoyl-CoA <=> (S)-3-Hydroxytetradecanoyl-CoA. (S)-3-Hydroxytetradecanoyl-CoA <=> trans-Tetradec-2-enoyl-CoA + H2O (R04740, EC 4.2.1.17). Catalysed by enoyl-CoA hydratase: NONO_c12170, NONO_c40380, NONO_c52940, NONO_c19740; 3-hydroxyacyl-CoA dehydrogenase / enoyl-CoA hydratase / 3-hydroxybutyryl-CoA epimerase: NONO_c02870, NONO_c43850.
7. (S)-3-Hydroxytetradecanoyl-CoA <=> 3-Oxotetradecanoyl-CoA. (S)-3-Hydroxytetradecanoyl-CoA + NAD+ <=> 3-Oxotetradecanoyl-CoA + NADH (R04739, EC 1.1.1.35). Catalysed by 3-hydroxyacyl-CoA dehydrogenase / enoyl-CoA hydratase / 3-hydroxybutyryl-CoA epimerase: NONO_c02870, NONO_c43850.
8. 3-Oxotetradecanoyl-CoA <=> Lauroyl-CoA + Acetyl-CoA. Lauroyl-CoA + Acetyl-CoA <=> CoA + 3-Oxotetradecanoyl-CoA (R03858, EC 2.3.1.16). Catalysed by acetyl-CoA acyltransferase: NONO_c10910, fadA2, NONO_c43070, fadA1, NONO_c63080, NONO_c75070, NONO_c61440, NONO_c43390.
9. Lauroyl-CoA => 2-trans-Dodecenoyl-CoA. Lauroyl-CoA + FAD <=> 2-trans-Dodecenoyl-CoA + FADH2 (R03857, EC 1.3.3.6, 1.3.8.7, 1.3.8.8). Catalysed by acyl-CoA oxidase: NONO_c31800, NONO_c73860; acyl-CoA dehydrogenase: NONO_c16700, NONO_c71940, NONO_c04570, NONO_c39370, NONO_c40810, NONO_c42530, NONO_c27320, fadE, NONO_c32110, NONO_c48350, NONO_c43060, NONO_c43110, NONO_c44280; long-chain-acyl-CoA dehydrogenase: NONO_c38400, NONO_c31630, NONO_c53860, NONO_c23200, NONO_c06730.
10. 2-trans-Dodecenoyl-CoA <=> (S)-3-Hydroxydodecanoyl-CoA. (S)-3-Hydroxydodecanoyl-CoA <=> 2-trans-Dodecenoyl-CoA + H2O (R04170, EC 4.2.1.17). Catalysed by enoyl-CoA hydratase: NONO_c12170, NONO_c40380, NONO_c52940, NONO_c19740; 3-hydroxyacyl-CoA dehydrogenase / enoyl-CoA hydratase / 3-hydroxybutyryl-CoA epimerase: NONO_c02870, NONO_c43850.
11. (S)-3-Hydroxydodecanoyl-CoA <=> 3-Oxododecanoyl-CoA. (S)-3-Hydroxydodecanoyl-CoA + NAD+ <=> 3-Oxododecanoyl-CoA + NADH + H+ (R04741, EC 1.1.1.35). Catalysed by 3-hydroxyacyl-CoA dehydrogenase / enoyl-CoA hydratase / 3-hydroxybutyryl-CoA epimerase: NONO_c02870, NONO_c43850.
12. 3-Oxododecanoyl-CoA <=> Decanoyl-CoA + Acetyl-CoA. Decanoyl-CoA + Acetyl-CoA <=> CoA + 3-Oxododecanoyl-CoA (R04742, EC 2.3.1.16). Catalysed by acetyl-CoA acyltransferase: NONO_c10910, fadA2, NONO_c43070, fadA1, NONO_c63080, NONO_c75070, NONO_c61440, NONO_c43390.
13. Decanoyl-CoA => trans-Dec-2-enoyl-CoA. Decanoyl-CoA + FAD <=> trans-Dec-2-enoyl-CoA + FADH2 (R04754, EC 1.3.3.6, 1.3.8.7, 1.3.8.8). Catalysed by acyl-CoA oxidase: NONO_c31800, NONO_c73860; acyl-CoA dehydrogenase: NONO_c16700, NONO_c71940, NONO_c04570, NONO_c39370, NONO_c40810, NONO_c42530, NONO_c27320, fadE, NONO_c32110, NONO_c48350, NONO_c43060, NONO_c43110, NONO_c44280; long-chain-acyl-CoA dehydrogenase: NONO_c38400, NONO_c31630, NONO_c53860, NONO_c23200, NONO_c06730.
14. trans-Dec-2-enoyl-CoA <=> (S)-Hydroxydecanoyl-CoA. (S)-Hydroxydecanoyl-CoA <=> trans-Dec-2-enoyl-CoA + H2O (R04744, EC 4.2.1.17). Catalysed by enoyl-CoA hydratase: NONO_c12170, NONO_c40380, NONO_c52940, NONO_c19740; 3-hydroxyacyl-CoA dehydrogenase / enoyl-CoA hydratase / 3-hydroxybutyryl-CoA epimerase: NONO_c02870, NONO_c43850.
15. (S)-Hydroxydecanoyl-CoA <=> 3-Oxodecanoyl-CoA. Reaction R04743. No gene is listed for this step.
16. 3-Oxodecanoyl-CoA <=> Octanoyl-CoA + Acetyl-CoA. Octanoyl-CoA + Acetyl-CoA <=> CoA + 3-Oxodecanoyl-CoA (R03778, EC 2.3.1.16). Catalysed by acetyl-CoA acyltransferase: NONO_c10910, fadA2, NONO_c43070, fadA1, NONO_c63080, NONO_c75070, NONO_c61440, NONO_c43390.
17. Octanoyl-CoA => trans-Oct-2-enoyl-CoA. Octanoyl-CoA + FAD <=> trans-Oct-2-enoyl-CoA + FADH2 (R03777, EC 1.3.3.6, 1.3.8.7, 1.3.8.8). Catalysed by acyl-CoA oxidase: NONO_c31800, NONO_c73860; acyl-CoA dehydrogenase: NONO_c16700, NONO_c71940, NONO_c04570, NONO_c39370, NONO_c40810, NONO_c42530, NONO_c27320, fadE, NONO_c32110, NONO_c48350, NONO_c43060, NONO_c43110, NONO_c44280; long-chain-acyl-CoA dehydrogenase: NONO_c38400, NONO_c31630, NONO_c53860, NONO_c23200, NONO_c06730.
18. trans-Oct-2-enoyl-CoA <=> (S)-3-Hydroxyoctanoyl-CoA. (S)-3-Hydroxyoctanoyl-CoA <=> trans-Oct-2-enoyl-CoA + H2O (R04746, EC 4.2.1.17). Catalysed by enoyl-CoA hydratase: NONO_c12170, NONO_c40380, NONO_c52940, NONO_c19740; 3-hydroxyacyl-CoA dehydrogenase / enoyl-CoA hydratase / 3-hydroxybutyryl-CoA epimerase: NONO_c02870, NONO_c43850.
19. (S)-3-Hydroxyoctanoyl-CoA <=> 3-Oxooctanoyl-CoA. (S)-3-Hydroxyoctanoyl-CoA + NAD+ <=> 3-Oxooctanoyl-CoA + NADH + H+ (R04745, EC 1.1.1.35). Catalysed by 3-hydroxyacyl-CoA dehydrogenase / enoyl-CoA hydratase / 3-hydroxybutyryl-CoA epimerase: NONO_c02870, NONO_c43850.
20. 3-Oxooctanoyl-CoA <=> Hexanoyl-CoA + Acetyl-CoA. Hexanoyl-CoA + Acetyl-CoA <=> CoA + 3-Oxooctanoyl-CoA (R04747, EC 2.3.1.16). Catalysed by acetyl-CoA acyltransferase: NONO_c10910, fadA2, NONO_c43070, fadA1, NONO_c63080, NONO_c75070, NONO_c61440, NONO_c43390.
21. Hexanoyl-CoA => trans-Hex-2-enoyl-CoA. Hexanoyl-CoA + FAD <=> trans-Hex-2-enoyl-CoA + FADH2 (R04751, EC 1.3.3.6, 1.3.8.7, 1.3.8.8). Catalysed by acyl-CoA oxidase: NONO_c31800, NONO_c73860; acyl-CoA dehydrogenase: NONO_c16700, NONO_c71940, NONO_c04570, NONO_c39370, NONO_c40810, NONO_c42530, NONO_c27320, fadE, NONO_c32110, NONO_c48350, NONO_c43060, NONO_c43110, NONO_c44280; long-chain-acyl-CoA dehydrogenase: NONO_c38400, NONO_c31630, NONO_c53860, NONO_c23200, NONO_c06730.
22. trans-Hex-2-enoyl-CoA <=> (S)-Hydroxyhexanoyl-CoA. (S)-Hydroxyhexanoyl-CoA <=> trans-Hex-2-enoyl-CoA + H2O (R04749, EC 4.2.1.17). Catalysed by enoyl-CoA hydratase: NONO_c12170, NONO_c40380, NONO_c52940, NONO_c19740; 3-hydroxyacyl-CoA dehydrogenase / enoyl-CoA hydratase / 3-hydroxybutyryl-CoA epimerase: NONO_c02870, NONO_c43850.
23. (S)-Hydroxyhexanoyl-CoA <=> 3-Oxohexanoyl-CoA. (S)-Hydroxyhexanoyl-CoA + NAD+ <=> 3-Oxohexanoyl-CoA + NADH + H+ (R04748, EC 1.1.1.35). Catalysed by 3-hydroxyacyl-CoA dehydrogenase / enoyl-CoA hydratase / 3-hydroxybutyryl-CoA epimerase: NONO_c02870, NONO_c43850.
24. 3-Oxohexanoyl-CoA <=> Butanoyl-CoA + Acetyl-CoA. Acetyl-CoA + Butanoyl-CoA <=> CoA + 3-Oxohexanoyl-CoA (R01177, EC 2.3.1.16, 2.3.1.9). Catalysed by acetyl-CoA C-acetyltransferase: NONO_c02860, NONO_c05180, NONO_c05320, NONO_c05350, NONO_c12710, bktB (NONO_c27650), NONO_c26290, phbA (NONO_c28470), NONO_c36090, NONO_c37230, NONO_c33470, NONO_c38130, NONO_c38180, NONO_c42070, NONO_c43860, NONO_c50460, NONO_c50780, NONO_c65720, NONO_c74120; acetyl-CoA acyltransferase: NONO_c10910, fadA2, NONO_c43070, fadA1, NONO_c63080, NONO_c75070, NONO_c61440, NONO_c43390.
25. Butanoyl-CoA => Crotonoyl-CoA. Butanoyl-CoA + FAD <=> FADH2 + Crotonoyl-CoA (R01175, EC 1.3.3.6, 1.3.8.7). Catalysed by acyl-CoA oxidase: NONO_c31800, NONO_c73860; acyl-CoA dehydrogenase: NONO_c16700, NONO_c71940, NONO_c04570, NONO_c39370, NONO_c40810, NONO_c42530, NONO_c27320, fadE, NONO_c32110, NONO_c48350, NONO_c43060, NONO_c43110, NONO_c44280.
26. Crotonoyl-CoA <=> (S)-3-Hydroxybutanoyl-CoA. (S)-3-Hydroxybutanoyl-CoA <=> Crotonoyl-CoA + H2O (R03026, EC 4.2.1.17). Catalysed by enoyl-CoA hydratase: NONO_c12170, NONO_c40380, NONO_c52940, NONO_c19740; 3-hydroxyacyl-CoA dehydrogenase / enoyl-CoA hydratase / 3-hydroxybutyryl-CoA epimerase: NONO_c02870, NONO_c43850.
27. (S)-3-Hydroxybutanoyl-CoA <=> Acetoacetyl-CoA. (S)-3-Hydroxybutanoyl-CoA + NAD+ <=> Acetoacetyl-CoA + NADH + H+ (R01975, EC 1.1.1.35). Catalysed by 3-hydroxyacyl-CoA dehydrogenase / enoyl-CoA hydratase / 3-hydroxybutyryl-CoA epimerase: NONO_c02870, NONO_c43850.
28. Acetoacetyl-CoA <=> Acetyl-CoA. 2 Acetyl-CoA <=> CoA + Acetoacetyl-CoA (R00238, EC 2.3.1.16, 2.3.1.9). Catalysed by acetyl-CoA C-acetyltransferase: NONO_c02860, NONO_c05180, NONO_c05320, NONO_c05350, NONO_c12710, bktB, NONO_c26290, phbA, NONO_c36090, NONO_c37230, NONO_c33470, NONO_c38130, NONO_c38180, NONO_c42070, NONO_c43860, NONO_c50460, NONO_c50780, NONO_c65720, NONO_c74120; acetyl-CoA acyltransferase: NONO_c10910, fadA2, NONO_c43070, fadA1, NONO_c63080, NONO_c75070, NONO_c61440, NONO_c43390.

## Further reactions
* Hexadecanoic acid <=> Palmitoyl-CoA. ATP + Hexadecanoic acid + CoA <=> AMP + Palmitoyl-CoA + Diphosphate (R01280, EC 6.2.1.3). Catalysed by long-chain-fatty-acid---CoA ligase: NONO_c10750, NONO_c31930, NONO_c35380, NONO_c52130, NONO_c50520, NONO_c63950, NONO_c36250, NONO_c38320, NONO_c42680, NONO_c63780, NONO_c43490, NONO_c06640.
* (S)-3-Hydroxybutanoyl-CoA <=> (R)-3-Hydroxybutanoyl-CoA (R03276, EC 5.1.2.3). Catalysed by 3-hydroxyacyl-CoA dehydrogenase / enoyl-CoA hydratase / 3-hydroxybutyryl-CoA epimerase: NONO_c02870, NONO_c43850.
* Glutaryl-CoA => Crotonoyl-CoA. Glutaryl-CoA + FAD <=> FADH2 + Crotonoyl-CoA + CO2 (R02487, EC 1.3.8.6). Catalysed by glutaryl-CoA dehydrogenase: NONO_c06740.
* Primary alcohol <=> Aldehyde. Primary alcohol + NAD+ <=> Aldehyde + NADH + H+ (R00623, EC 1.1.1.1). Catalysed by S-(hydroxymethyl)glutathione dehydrogenase / alcohol dehydrogenase: NONO_c18250, NONO_c61490; alcohol dehydrogenase, propanol-preferring: NONO_c20190, NONO_c14340, NONO_c31650.
* Aldehyde <=> Fatty acid. Aldehyde + NAD+ + H2O <=> Fatty acid + NADH + H+ (R00631, EC 1.2.1.3). Catalysed by aldehyde dehydrogenase (NAD+): NONO_c20240, NONO_c29940, NONO_c28580, gbsA (NONO_c27580), NONO_c33090, NONO_c42850, NONO_c61390, NONO_c27020, NONO_c27870, dhaS3 (NONO_c28010), NONO_c28270, NONO_c42100, NONO_c61610, NONO_c50720, NONO_c50740.
* Fatty acid => omega-Hydroxy fatty acid. Fatty acid + Oxygen + 2 Reduced rubredoxin + 2 H+ <=> omega-Hydroxy fatty acid + 2 Oxidized rubredoxin + H2O (R01347, EC 1.14.15.3). Catalysed by alkane 1-monooxygenase: NONO_c08910, alkB (NONO_c46180), NONO_c63170, NONO_c63220.
* Oxidized rubredoxin => Reduced rubredoxin. 2 Reduced rubredoxin + NAD+ + H+ <=> 2 Oxidized rubredoxin + NADH (R02000, EC 1.18.1.3). Catalysed by 3-phenylpropionate/trans-cinnamate dioxygenase ferredoxin reductase component: NONO_c29040, NONO_c33120, NONO_c46210, NONO_c61150, NONO_c50110.
* Reduced rubredoxin + Alkane => Primary alcohol + Oxidized rubredoxin. Alkane + 2 Reduced rubredoxin + Oxygen + 2 H+ <=> 2 Oxidized rubredoxin + Primary alcohol + H2O (R02281, EC 1.14.15.3). Catalysed by alkane 1-monooxygenase: NONO_c08910, alkB, NONO_c63170, NONO_c63220.

## Modules complete in this genome
* beta-Oxidation, acyl-CoA synthesis (M00086)
* beta-Oxidation (M00087)
